Pathway: Styrene degradation - Salinibacterium sp. dk2585
KEGG pathway sald00643
Organism: Salinibacterium sp. dk2585 (Prokaryotes > Bacteria > Actinomycetota > Salinibacterium)
Derived from the reference map by orthology, which does not show that the pathway is active here.
Class: Metabolism > Xenobiotics biodegradation and metabolism

## Reactions
- Acrylamide => Acrylic acid. Acrylic acid + Ammonia <=> Acrylamide + H2O (R05551, EC 3.5.1.4). Catalysed by amidase: FVA74_09515.
- 3-Vinylcatechol => 2-Hydroxy-6-oxoocta-2,4,7-trienoate. 3-Vinylcatechol + Oxygen <=> 2-Hydroxy-6-oxoocta-2,4,7-trienoate (R05404, EC 1.13.11.2). Catalysed by catechol 2,3-dioxygenase: FVA74_01845.
- 2-Phenylacetamide => Phenylacetic acid. 2-Phenylacetamide + H2O <=> Phenylacetic acid + Ammonia (R02540, EC 3.5.1.4). Catalysed by amidase: FVA74_09515.
